# Lipid metabolism > fatty acid biosynthesis > citrate shuttle > ATP-dependent citrate lyase heterodimer > beta chain

Organism: Lonicera japonica
Source: MapMan bin assignment (PLAZA 5.0)

Genes assigned to this bin (3):
- Lj6C691T7
- Lj6A691T73
- Lj3A831T83

Identifier: 5.1.1.2.2
Parent bin: Lipid metabolism > fatty acid biosynthesis > citrate shuttle > ATP-dependent citrate lyase heterodimer
